phenylpropanoid biosynthesis

Organism: Ostreococcus lucimarinus
Source: OlucimarinusCyc enzyme list, placed on PMN pathways by enzyme name (computationally predicted pathway/genome database)

Identifier: PWY-361
Synonyms: monolignol biosynthesis; monolignols biosynthesis; lignin biosynthesis
Pathway class: Lignin Biosynthesis; Secondary Cell Wall
Linked pathways: NADPH -> (S)-malate + NADP+ => pyruvate + CO2 + NADPH; sinapaldehyde -> ferulate and sinapate biosynthesis; coniferaldehyde -> monolignol glucosides biosynthesis -> ferulate and sinapate biosynthesis; 4-coumarate -> phenylpropanoid biosynthesis, initial reactions
Evidence in the reference record: experimental
References: PMID 14503002, 11960740

Summary (from the reference record of this pathway):
Lignin is a three dimensional polymer of phenylpropanoid alcohols (monolignols). Lignin is always associated with cell wall cellulose and hemicellulose, and provides mechanical rigidity to plant-supporting and plant-conducting tissues. There are three monolignols, p-coumaryl alcohol, coniferyl alcohol, and sinapyl alcohol. The relative amounts of these monolignols found in lignin show plant specificity. Gymnosperm lignins contain mainly coniferyl alcohol, angiosperm lignins contain both coniferyl alcohol and sinapyl alcohol, whereas all three types of monolignols are found within lignins of grasses. The transport of monolignols to the cell wall and their lignification to lignin is poorly understood. These events possibly involve glucosylation. Lignification is possibly catalyzed by peroxidase. In the past decade, the lignin biosynthesis pathway has been redrawn several times based on new genetic and biochemical evidences. The pathway depicted here only illustrates the major routes to lignin monomers.

Reactions in order:
1. 4-coumarate + coenzyme A + ATP => (E)-4-coumaroyl-CoA + AMP + diphosphate (EC 6.2.1.12; 4-COUMARATE--COA-LIGASE-RXN)
   no enzyme is linked to this step in the database
2. L-quinate + (E)-4-coumaroyl-CoA => trans-5-O-(4-coumaroyl)-D-quinate + coenzyme A (EC 2.3.1.133; RXN-2601)
   no enzyme is linked to this step in the database
3. H+ + trans-5-O-(4-coumaroyl)-D-quinate + dioxygen + NADPH => chlorogenate + H2O + NADP+ (EC 1.14.13.36; 1.14.13.36-RXN)
   no enzyme is linked to this step in the database
4. chlorogenate + coenzyme A <=> (E)-caffeoyl-CoA + L-quinate (EC 2.3.1; RXN-2622)
   no enzyme is linked to this step in the database
5. shikimate + (E)-4-coumaroyl-CoA => 4-coumaroylshikimate + coenzyme A (EC 2.3.1.133; 2.3.1.133-RXN)
   no enzyme is linked to this step in the database
   follows step 1
6. 4-coumaroylshikimate + NADPH + dioxygen + H+ => 5-O-caffeoylshikimate + NADP+ + H2O (EC 1.14.13.36; RXN-2581)
   no enzyme is linked to this step in the database
7. 5-O-caffeoylshikimate + coenzyme A => (E)-caffeoyl-CoA + shikimate (EC 2.3.1; RXN-2621)
   no enzyme is linked to this step in the database
8. S-adenosyl-L-methionine + (E)-caffeoyl-CoA => H+ + feruloyl-CoA + S-adenosyl-L-homocysteine (EC 2.1.1.104; CAFFEOYL-COA-O-METHYLTRANSFERASE-RXN)
   enzyme: caffeoyl-CoA O-methyltransferase, encoded by E_GWEUK.4.440.1
   follows step 4
9. H+ + feruloyl-CoA + NADPH => coniferaldehyde + NADP+ + coenzyme A (EC 1.2.1.44; RXN-1106)
   no enzyme is linked to this step in the database
10. H+ + coniferaldehyde + NADPH + dioxygen => 5-hydroxy-coniferaldehyde + NADP+ + H2O (EC 1.14.13; RXN-1142)
   no enzyme is linked to this step in the database
11. S-adenosyl-L-methionine + 5-hydroxy-coniferaldehyde => H+ + S-adenosyl-L-homocysteine + sinapaldehyde (EC 2.1.1.68; RXN-1143)
   no enzyme is linked to this step in the database
12. sinapaldehyde + NADPH + H+ => sinapyl alcohol + NADP+ (EC 1.1.1.195; RXN-1125)
   enzyme: Cinnamyl-alcohol dehydrogenase, encoded by E_GWEUK.17.103.1
13. coniferaldehyde + NADPH + H+ => coniferyl alcohol + NADP+ (EC 1.1.1.195, 1.1.1.194; RXN-2602)
   enzyme: Cinnamyl-alcohol dehydrogenase, encoded by E_GWEUK.17.103.1
   follows step 9
14. (E)-4-coumaroyl-CoA + NADPH + H+ => 4-coumaraldehyde + NADP+ + coenzyme A (EC 1.2.1.44; RXN-1101)
   no enzyme is linked to this step in the database
   follows step 1
15. 4-coumaraldehyde + NADPH + H+ => 4-coumaryl alcohol + NADP+ (EC 1.1.1.195; RXN-1102)
   enzyme: Cinnamyl-alcohol dehydrogenase, encoded by E_GWEUK.17.103.1

Genes (2): E_GWEUK.4.440.1, E_GWEUK.17.103.1
